1-deoxy-D-xylulose 5-phosphate biosynthesis in Porphyromonas endodontalis ATCC 35406

Class: Metabolic intermediate biosynthesis. Proteins placed by automatic annotation (unreviewed entries).

Sub-pathway: 1-deoxy-D-xylulose 5-phosphate from D-glyceraldehyde 3-phosphate and pyruvate
Step 1 of 1: 1-deoxy-D-xylulose-5-phosphate synthase (EC 2.2.1.7). Genes: dxs (POREN0001_1762, C3JBM7)
  D-glyceraldehyde 3-phosphate + pyruvate + H(+) = 1-deoxy-D-xylulose 5-phosphate + CO2 [RHEA:12605]
